# RNA biosynthesis > transcriptional regulation > Homeobox  transcription factor superfamily

Organism: Chlamydomonas reinhardtii
Source: MapMan bin assignment (PLAZA 5.0)

RNA biosynthesis > transcriptional regulation > Homeobox  transcription factor superfamily > transcription factor (PINTOX) (1):
- CHLRE_03g200431v5 (uncharacterized protein)

RNA biosynthesis > transcriptional regulation > Homeobox  transcription factor superfamily > transcription factor (KNOX) (1):
- CHLRE_08g375400v5 (uncharacterized protein)

RNA biosynthesis > transcriptional regulation > Homeobox  transcription factor superfamily > transcription factor (BEL) (1):
CHLRE_12g508644v5

RNA biosynthesis > transcriptional regulation > Homeobox  transcription factor superfamily > transcription factor (PHD) (1):
- CHLRE_12g492200v5 (uncharacterized protein)

Identifier: 15.5.3
Parent bin: RNA biosynthesis > transcriptional regulation
Child terms with annotated genes: RNA biosynthesis > transcriptional regulation > Homeobox  transcription factor superfamily > transcription factor (PINTOX) (1); RNA biosynthesis > transcriptional regulation > Homeobox  transcription factor superfamily > transcription factor (KNOX) (1); RNA biosynthesis > transcriptional regulation > Homeobox  transcription factor superfamily > transcription factor (BEL) (1); RNA biosynthesis > transcriptional regulation > Homeobox  transcription factor superfamily > transcription factor (PHD) (1)
